# ABC transporters - Sphingosinithalassobacter sp. LHW66-3
KEGG pathway splw02010
Organism: Sphingosinithalassobacter sp. LHW66-3 (Prokaryotes > Bacteria > Alphaproteobacteria > Sphingosinithalassobacter)
Projected from a reference pathway through KEGG orthologs, so not all of it need apply to this organism.
Only part of this genome's gene assignments is listed here.
Class: Environmental Information Processing > Membrane transport

## Interactions and regulation (reference wiring, genes placed by orthology)
  Lipopolysaccharide is linked to lptB (relation type not given).

## Genes
  lptB (ACQ450_12165): lipopolysaccharide export system ATP-binding protein [K06861; EC 7.5.2.5]
